TERF2: predicted functional interactions
Reactome functional interaction network. Organism: Homo sapiens.

- TERF2 has a predicted functional interaction (classifier score) with APEX1 (0.89), CHD7 (0.93), DCLRE1B (0.88), SLX4 (0.94), TEP1 (0.91), TNKS (0.92), XRCC5 (0.92).